5-phospho-alpha-D-ribose 1-diphosphate biosynthesis in Rhizobium gallicum bv. gallicum R602sp

Class: Metabolic intermediate biosynthesis. Proteins placed by automatic annotation (unreviewed entries).

Sub-pathway: 5-phospho-alpha-D-ribose 1-diphosphate from D-ribose 5-phosphate (route I)
Step 1 of 1: ribose-phosphate diphosphokinase (EC 2.7.6.1). Genes: prs (RGR602_CH02653, A0A0B4X615)
  D-ribose 5-phosphate + ATP = 5-phospho-alpha-D-ribose 1-diphosphate + AMP + H(+) [RHEA:15609]

Sub-pathway: 5-phospho-alpha-D-ribose 1-diphosphate from D-ribose 5-phosphate (route II)
Step 3 of 3: ribose 1,5-bisphosphate phosphokinase (EC 2.7.4.23). Genes: phnN (RGR602_CH00179, A0A0B4WZ08)
  alpha-D-ribose 1,5-bisphosphate + ATP = 5-phospho-alpha-D-ribose 1-diphosphate + ADP [RHEA:20109]

Not placed at a step:
Member: phosphopentomutase (EC 5.4.2.7). Genes: deoB (RGR602_CH00220, A0A0B4WZ46)
  2-deoxy-alpha-D-ribose 1-phosphate = 2-deoxy-D-ribose 5-phosphate [RHEA:27658]
  alpha-D-ribose 1-phosphate = D-ribose 5-phosphate [RHEA:18793]
